A KEGG organism pathway
Organism: Maribacter hydrothermalis (Prokaryotes > Bacteria > Bacteroidota > Maribacter)
Genes are placed on KEGG's reference pathway by orthology. The organism may not use every step.

[Reaction sequence 1]
Step 1: L-Aspartate => 4-Phospho-L-aspartate. ATP + L-Aspartate <=> ADP + 4-Phospho-L-aspartate (R00480, EC 2.7.2.4). Catalysed by aspartate kinase: BTR34_10105; bifunctional aspartokinase / homoserine dehydrogenase 1: BTR34_02470, BTR34_04445.
Step 2: 4-Phospho-L-aspartate => L-Aspartate 4-semialdehyde. L-Aspartate 4-semialdehyde + Orthophosphate + NADP+ <=> 4-Phospho-L-aspartate + NADPH + H+ (R02291, EC 1.2.1.11). Catalysed by aspartate-semialdehyde dehydrogenase: BTR34_07815.
Step 3: L-Aspartate 4-semialdehyde <=> L-Homoserine. L-Homoserine + NAD+ <=> L-Aspartate 4-semialdehyde + NADH + H+ (R01773, EC 1.1.1.3). Catalysed by bifunctional aspartokinase / homoserine dehydrogenase 1: BTR34_02470, BTR34_04445. Alternatively: L-Homoserine + NADP+ <=> L-Aspartate 4-semialdehyde + NADPH + H+ (R01775, EC 1.1.1.3). Catalysed by bifunctional aspartokinase / homoserine dehydrogenase 1: BTR34_02470, BTR34_04445.
Step 4: L-Homoserine => O-Phospho-L-homoserine. ATP + L-Homoserine <=> ADP + O-Phospho-L-homoserine (R01771, EC 2.7.1.39). Catalysed by homoserine kinase: BTR34_02475.
Step 5: O-Phospho-L-homoserine => L-Threonine. O-Phospho-L-homoserine + H2O <=> L-Threonine + Orthophosphate (R01466, EC 4.2.3.1). Catalysed by threonine synthase: BTR34_02480, BTR34_12420.

[Reaction sequence 2]
Step 1: Glycine + Lipoylprotein <=> [Protein]-S8-aminomethyldihydrolipoyllysine + CO2 (R03425, EC 1.4.4.2). Catalysed by glycine cleavage system P protein (glycine dehydrogenase): BTR34_11425.
Step 2: [Protein]-S8-aminomethyldihydrolipoyllysine + Tetrahydrofolate <=> Dihydrolipoylprotein + 5,10-Methylenetetrahydrofolate + Ammonia (R04125, EC 2.1.2.10). Catalysed by glycine cleavage system T protein (aminomethyltransferase): BTR34_02485.
Step 3: Dihydrolipoylprotein => Lipoylprotein. Dihydrolipoylprotein + NAD+ <=> Lipoylprotein + NADH + H+ (R03815, EC 1.8.1.4). Catalysed by dihydrolipoyl dehydrogenase: BTR34_02760, BTR34_15595.
Step 4: From the substrate of step 2: Glycine + Tetrahydrofolate => Ammonia + 5,10-Methylenetetrahydrofolate. Glycine + Tetrahydrofolate + NAD+ <=> 5,10-Methylenetetrahydrofolate + Ammonia + CO2 + NADH + H+ (R01221, EC 1.4.1.27). Catalysed by glycine cleavage system P protein (glycine dehydrogenase): BTR34_11425; dihydrolipoyl dehydrogenase: BTR34_02760, BTR34_15595; glycine cleavage system T protein (aminomethyltransferase): BTR34_02485; glycine cleavage system H protein: BTR34_11110.

[Reaction sequence 3]
Step 1: L-Serine + L-Homocysteine => L-Cystathionine. L-Serine + L-Homocysteine <=> L-Cystathionine + H2O (R01290, EC 4.2.1.22). Catalysed by cystathionine beta-synthase: BTR34_17215, BTR34_15140.
Step 2: L-Cystathionine <=> L-Cysteine. L-Cystathionine + H2O <=> L-Cysteine + Ammonia + 2-Oxobutanoate (R01001, EC 4.4.1.1). Catalysed by cystathionine gamma-lyase: BTR34_07235; cystathionine gamma-lyase / homocysteine desulfhydrase: BTR34_16640.

[Reaction sequence 4 (genes listed for only part of it)]
Step 1: 3-Phospho-D-glycerate <=> 3-Phosphonooxypyruvate. 3-Phospho-D-glycerate + NAD+ <=> 3-Phosphonooxypyruvate + NADH + H+ (R01513, EC 1.1.1.95). Catalysed by D-3-phosphoglycerate dehydrogenase / 2-oxoglutarate reductase: BTR34_00175, BTR34_09950, BTR34_10145, BTR34_16750.
Step 2: 3-Phosphonooxypyruvate <=> O-Phospho-L-serine. O-Phospho-L-serine + 2-Oxoglutarate <=> 3-Phosphonooxypyruvate + L-Glutamate (R04173, EC 2.6.1.52). Catalysed by phosphoserine aminotransferase: BTR34_16755.
Step 3: O-Phospho-L-serine => L-Serine. Reaction R00582. No gene is listed for this step.

[Further reactions]
* Glycine <=> L-Serine. 5,10-Methylenetetrahydrofolate + Glycine + H2O <=> Tetrahydrofolate + L-Serine (R00945, EC 2.1.2.1). Catalysed by glycine hydroxymethyltransferase: glyA (BTR34_18235).
* L-Serine => Pyruvate. L-Serine <=> Pyruvate + Ammonia (R00220, EC 4.3.1.17, 4.3.1.19). Catalysed by L-serine dehydratase: BTR34_14955; threonine dehydratase: BTR34_15730, BTR34_16090.
* L-2,4-Diaminobutanoate => 1,3-Diaminopropane. L-2,4-Diaminobutanoate <=> 1,3-Diaminopropane + CO2 (R07650, EC 4.1.1.86). Catalysed by L-2,4-diaminobutyrate decarboxylase: BTR34_00510.
* L-Threonine <=> Glycine. L-Threonine <=> Glycine + Acetaldehyde (R00751, EC 4.1.2.48). Catalysed by threonine aldolase: BTR34_15120.
* Glycine <=> L-2-Amino-3-oxobutanoic acid. Acetyl-CoA + Glycine <=> CoA + L-2-Amino-3-oxobutanoic acid (R00371, EC 2.3.1.29). Catalysed by glycine C-acetyltransferase: BTR34_15145, BTR34_07635.
* Glycine <=> L-Allothreonine. L-Allothreonine <=> Glycine + Acetaldehyde (R06171, EC 4.1.2.48). Catalysed by threonine aldolase: BTR34_15120.
* L-Allothreonine => L-2-Amino-3-oxobutanoic acid. L-Allothreonine + NADP+ <=> L-2-Amino-3-oxobutanoic acid + NADPH + H+ (R10851, EC 1.1.1.381). Catalysed by 3-hydroxy acid dehydrogenase / malonic semialdehyde reductase: BTR34_07440.
* L-Threonine => 2-Oxobutanoate. L-Threonine <=> 2-Oxobutanoate + Ammonia (R00996, EC 4.3.1.19). Catalysed by threonine dehydratase: BTR34_15730, BTR34_16090.
* L-Serine => L-Cysteine. L-Serine + Hydrogen sulfide <=> L-Cysteine + H2O (R00891, EC 4.2.1.22). Catalysed by cystathionine beta-synthase: BTR34_17215, BTR34_15140.
* L-Serine => Phosphatidylserine. CDP-diacylglycerol + L-Serine <=> CMP + Phosphatidylserine (R01800, EC 2.7.8.8). Catalysed by CDP-diacylglycerol---serine O-phosphatidyltransferase: BTR34_13755.
* L-Serine => L-Tryptophan. L-Serine + Indoleglycerol phosphate <=> L-Tryptophan + D-Glyceraldehyde 3-phosphate + H2O (R02722, EC 4.2.1.20). Catalysed by tryptophan synthase alpha chain: BTR34_03455; tryptophan synthase beta chain: BTR34_03450.
* D-Glycerate <=> Hydroxypyruvate. D-Glycerate + NAD+ <=> Hydroxypyruvate + NADH + H+ (R01388, EC 1.1.1.81). Catalysed by glyoxylate/hydroxypyruvate reductase: BTR34_17175.
* D-Glycerate <=> Hydroxypyruvate. D-Glycerate + NADP+ <=> Hydroxypyruvate + NADPH + H+ (R01392, EC 1.1.1.79, 1.1.1.81). Catalysed by glyoxylate/hydroxypyruvate reductase: BTR34_17175.
* D-Glycerate => 2-Phospho-D-glycerate. D-Glycerate + ATP <=> 2-Phospho-D-glycerate + ADP (R08572, EC 2.7.1.165). Catalysed by glycerate 2-kinase: BTR34_06620.
* 2-Phospho-D-glycerate <=> 3-Phospho-D-glycerate (R01518, EC 5.4.2.12). Catalysed by 2,3-bisphosphoglycerate-independent phosphoglycerate mutase: BTR34_03845.

Name of this pathway: Glycine, serine and threonine metabolism - Maribacter hydrothermalis
KEGG pathway mart00260
Class: Metabolism > Amino acid metabolism

[Modules complete in this genome]
* Cysteine biosynthesis, homocysteine + serine => cysteine (M00338)
* Threonine biosynthesis, aspartate => homoserine => threonine (M00018)
* Glycine cleavage system (M00621)
